Pathway: Lysine degradation - Colias croceus (clouded yellow)
KEGG pathway ccrc00310
Organism: Colias croceus (clouded yellow) (Eukaryotes > Animals > Insects > Lepidoptera)
Genes are placed on KEGG's reference pathway by orthology. The organism may not use every step.
Class: Metabolism > Amino acid metabolism

[Lysine degradation, lysine => saccharopine => acetoacetyl-CoA (module M00032, partly present)]
(1) L-Lysine => N6-(L-1,3-Dicarboxypropyl)-L-lysine. N6-(L-1,3-Dicarboxypropyl)-L-lysine + NADP+ + H2O <=> L-Lysine + 2-Oxoglutarate + NADPH + H+ (R00716, EC 1.5.1.8). Catalysed by alpha-aminoadipic semialdehyde synthase: LKRSDH (123693868).
(2) N6-(L-1,3-Dicarboxypropyl)-L-lysine <=> L-2-Aminoadipate 6-semialdehyde. N6-(L-1,3-Dicarboxypropyl)-L-lysine + NAD+ + H2O <=> L-Glutamate + L-2-Aminoadipate 6-semialdehyde + NADH + H+ (R02313, EC 1.5.1.9). Catalysed by alpha-aminoadipic semialdehyde synthase: LKRSDH.
(3) L-2-Aminoadipate 6-semialdehyde => L-2-Aminoadipate. L-2-Aminoadipate 6-semialdehyde + NAD+ + H2O <=> L-2-Aminoadipate + NADH + H+ (R03102, EC 1.2.1.31). Catalysed by aldehyde dehydrogenase family 7 member A1: Aldh7A1 (123691117). Alternatively: L-2-Aminoadipate 6-semialdehyde + NADP+ + H2O <=> L-2-Aminoadipate + NADPH + H+ (R03103, EC 1.2.1.31). Catalysed by aldehyde dehydrogenase family 7 member A1: Aldh7A1.
(4) L-2-Aminoadipate <=> 2-Oxoadipate. Reaction R01939. No gene is listed for this step.
(5) 2-Oxoadipate + Enzyme N6-(lipoyl)lysine => [Dihydrolipoyllysine-residue succinyltransferase] S-glutaryldihydrolipoyllysine. 2-Oxoadipate + Enzyme N6-(lipoyl)lysine <=> [Dihydrolipoyllysine-residue succinyltransferase] S-glutaryldihydrolipoyllysine + CO2 (R01940, EC 1.2.4.-). Catalysed by 2-oxoadipate dehydrogenase E1 component: 123694974. Alternatively: 2-Oxoadipate + Thiamin diphosphate <=> 4-Carboxy-1-hydroxybutyryl-ThPP + CO2 (R13166, EC 1.2.4.-). Catalysed by 2-oxoadipate dehydrogenase E1 component: 123694974. Then: 4-Carboxy-1-hydroxybutyryl-ThPP + Enzyme N6-(lipoyl)lysine <=> [Dihydrolipoyllysine-residue succinyltransferase] S-glutaryldihydrolipoyllysine + Thiamin diphosphate (R13167, EC 1.2.4.-). Catalysed by 2-oxoadipate dehydrogenase E1 component: 123694974.
(6) [Dihydrolipoyllysine-residue succinyltransferase] S-glutaryldihydrolipoyllysine => Glutaryl-CoA. Glutaryl-CoA + Enzyme N6-(dihydrolipoyl)lysine <=> CoA + [Dihydrolipoyllysine-residue succinyltransferase] S-glutaryldihydrolipoyllysine (R02571, EC 2.3.1.61). Catalysed by 2-oxoglutarate dehydrogenase E2 component (dihydrolipoamide succinyltransferase): 123699743, 123702326.
* Alternative to steps 5-6: 2-Oxoadipate => Glutaryl-CoA. 2-Oxoadipate + CoA + NAD+ <=> Glutaryl-CoA + CO2 + NADH + H+ (R01933, EC 1.2.1.-). Catalysed by dihydrolipoyl dehydrogenase: DLDH (123692349); 2-oxoglutarate dehydrogenase E2 component (dihydrolipoamide succinyltransferase): 123699743, 123702326; 2-oxoadipate dehydrogenase E1 component: 123694974.
(7) New starting compound: Enzyme N6-(dihydrolipoyl)lysine => Enzyme N6-(lipoyl)lysine. Enzyme N6-(dihydrolipoyl)lysine + NAD+ <=> Enzyme N6-(lipoyl)lysine + NADH + H+ (R07618, EC 1.8.1.4). Catalysed by dihydrolipoyl dehydrogenase: DLDH.
(8) From the product of step 6: Glutaryl-CoA => Crotonoyl-CoA. Glutaryl-CoA + Electron-transferring flavoprotein <=> Crotonoyl-CoA + Reduced electron-transferring flavoprotein + CO2 (R02488, EC 1.3.8.6). Catalysed by glutaryl-CoA dehydrogenase: 123696037.
(9) Crotonoyl-CoA => (S)-3-Hydroxybutanoyl-CoA. (S)-3-Hydroxybutanoyl-CoA <=> Crotonoyl-CoA + H2O (R03026, EC 4.2.1.17). Catalysed by enoyl-CoA hydratase: Echs1 (123695758); enoyl-CoA hydratase / long-chain 3-hydroxyacyl-CoA dehydrogenase: Mtpalpha (123706116).
(10) (S)-3-Hydroxybutanoyl-CoA <=> Acetoacetyl-CoA. (S)-3-Hydroxybutanoyl-CoA + NAD+ <=> Acetoacetyl-CoA + NADH + H+ (R01975, EC 1.1.1.35). Catalysed by 3-hydroxyacyl-CoA dehydrogenase: 123697929, 3HCD (123698145).

[Further reactions]
* Acetoacetyl-CoA => Acetyl-CoA. 2 Acetyl-CoA <=> CoA + Acetoacetyl-CoA (R00238, EC 2.3.1.9). Catalysed by acetyl-CoA C-acetyltransferase: Acat1 (123697006), 123700077, 123700078.
* Protein lysine => Procollagen 5-hydroxy-L-lysine. Protein lysine + 2-Oxoglutarate + Oxygen <=> Procollagen 5-hydroxy-L-lysine + Succinate + CO2 (R03376, EC 1.14.11.4). Catalysed by procollagen-lysine,2-oxoglutarate 5-dioxygenase, invertebrate: Plod (123704964).
* Procollagen 5-hydroxy-L-lysine => 5-(D-Galactosyloxy)-L-lysine-procollagen. UDP-alpha-D-galactose + Procollagen 5-hydroxy-L-lysine <=> UDP + 5-(D-Galactosyloxy)-L-lysine-procollagen (R03380, EC 2.4.1.50). Catalysed by collagen beta-1,O-galactosyltransferase: Cap-d3 (123705065).
* L-Hydroxylysine => 5-Phosphooxy-L-lysine. GTP + L-Hydroxylysine <=> GDP + 5-Phosphooxy-L-lysine (R03378, EC 2.7.1.81). Catalysed by hydroxylysine kinase: 123703315.
* Protein lysine => Protein N6-methyl-L-lysine. Protein lysine + S-Adenosyl-L-methionine <=> Protein N6-methyl-L-lysine + S-Adenosyl-L-homocysteine (R03875, EC 2.1.1.354, 2.1.1.355, 2.1.1.356, 2.1.1.357, 2.1.1.360, 2.1.1.361, 2.1.1.367). Catalysed by [histone H3]-lysine9 N-methyltransferase (ecotropic virus integration site 1 protein): 123698057; [histone H3]-lysine4 N-trimethyltransferase ASH1L: ash1 (123698663); [histone H3]-lysine4 N-trimethyltransferase MLL1: trx (123700783); [histone H3]-lysine4 N-trimethyltransferase MLL3: 123692974; [histone H3]-lysine9 N-trimethyltransferase SUV39H: Eif2g (123696894); [histone H3]-lysine4 N-trimethyltransferase SETD1: Set1 (123700465); [histone H3]-lysine4/36 N-trimethyltransferase SMYD: Smyd3 (123705340); [histone H3]-lysine79 N-trimethyltransferase: gpp (123693161); [histone H4]-lysine20 N-methyltransferase SETD8: Set8 (123700481); [histone H3]-lysine27 N-trimethyltransferase EZH2: E(z) (123694626).
* Protein N6-methyl-L-lysine => Protein N6,N6-dimethyl-L-lysine. S-Adenosyl-L-methionine + Protein N6-methyl-L-lysine <=> S-Adenosyl-L-homocysteine + Protein N6,N6-dimethyl-L-lysine (R04866, EC 2.1.1.354, 2.1.1.355, 2.1.1.356, 2.1.1.357, 2.1.1.360, 2.1.1.362). Catalysed by [histone H3]-lysine4 N-trimethyltransferase ASH1L: ash1; [histone H3]-lysine4 N-trimethyltransferase MLL1: trx; [histone H3]-lysine4 N-trimethyltransferase MLL3: 123692974; [histone H3]-lysine9 N-trimethyltransferase SUV39H: Eif2g; [histone H3]-lysine4 N-trimethyltransferase SETD1: Set1; [histone H3]-lysine4/36 N-trimethyltransferase SMYD: Smyd3; [histone H3]-lysine79 N-trimethyltransferase: gpp; [histone H4]-N-methyl-L-lysine20 N-methyltransferase: Hmt4-20 (123692164); [histone H3]-lysine27 N-trimethyltransferase EZH2: E(z).
* Protein N6,N6-dimethyl-L-lysine => Protein N6,N6,N6-trimethyl-L-lysine. S-Adenosyl-L-methionine + Protein N6,N6-dimethyl-L-lysine <=> S-Adenosyl-L-homocysteine + Protein N6,N6,N6-trimethyl-L-lysine (R04867, EC 2.1.1.354, 2.1.1.355, 2.1.1.356, 2.1.1.360). Catalysed by [histone H3]-lysine4 N-trimethyltransferase ASH1L: ash1; [histone H3]-lysine4 N-trimethyltransferase MLL1: trx; [histone H3]-lysine4 N-trimethyltransferase MLL3: 123692974; [histone H3]-lysine9 N-trimethyltransferase SUV39H: Eif2g; [histone H3]-lysine4 N-trimethyltransferase SETD1: Set1; [histone H3]-lysine4/36 N-trimethyltransferase SMYD: Smyd3; [histone H3]-lysine79 N-trimethyltransferase: gpp; [histone H3]-lysine27 N-trimethyltransferase EZH2: E(z).
* 4-Trimethylammoniobutanal => 4-Trimethylammoniobutanoate. 4-Trimethylammoniobutanal + NAD+ + H2O <=> 4-Trimethylammoniobutanoate + NADH + H+ (R03283, EC 1.2.1.3). Catalysed by aldehyde dehydrogenase (NAD+): 123694111, 123694112, Aldh (123698378); aldehyde dehydrogenase family 7 member A1: Aldh7A1.
* 4-Trimethylammoniobutanoate => Carnitine. 4-Trimethylammoniobutanoate + 2-Oxoglutarate + Oxygen <=> Carnitine + Succinate + CO2 (R02397, EC 1.14.11.1). Catalysed by gamma-butyrobetaine dioxygenase: 123692729.
